Fructose and mannose metabolism in Propionivibrio dicarboxylicus DSM 5885
Subsystem of EMBL GEMs Propionivibrio dicarboxylicus DSM 5885, a genome-scale metabolic model of Propionivibrio dicarboxylicus DSM 5885. It holds 3 reactions and 4 genes.
The model file names no subsystems; reactions are grouped by the subsystem or pathway that their identifiers have in BiGG, VMH, KEGG or MetaCyc, so a group may be only a fragment of its pathway.

1. D Fructose 1 phosphate D glyceraldehyde 3 phosphate lyase, EC 4.1.2.13
   D-Fructose 1-phosphate <=> Dihydroxyacetone phosphate + D-Glyceraldehyde  (cytosol)
   Genes: WP_091940211.1

2. Mannose 1 phosphate guanylyltransferase, EC 2.7.7.13
   GTP + H+ + D-Mannose 1-phosphate => GDP-D-mannose + Diphosphate  (cytosol)
   Genes: WP_091940143.1

3. D sorbitol dehydrogenase  D fructose producing, EC 1.1.1.15
   NAD+ + D-Sorbitol => D-Fructose + H+ + NADH  (cytosol)
   Genes: WP_091934099.1 or WP_091938993.1

Genes: WP_091940211.1, WP_091940143.1, WP_091934099.1, WP_091938993.1